# Phf1
Organism: Mus musculus (translated from human by orthology)
Modification: phosphorylation
Evidence: text mining, prediction, high-throughput screens or automatic expansion of pathway diagrams; not curated as such by hand; the effect may be indirect
Protein name: PHD finger protein 1

Proteins and sites reported downstream:
1. Gsk3b: Ser9 [RLIMS-P; PMID 25899925]